S-adenosylmethioninamine biosynthesis in Nocardia mangyaensis

Class: Amine and polyamine biosynthesis. Proteins placed by automatic annotation (unreviewed entries).

Sub-pathway: S-adenosylmethioninamine from S-adenosyl-L-methionine
Step 1 of 1: adenosylmethionine decarboxylase (EC 4.1.1.50). Genes: speH (BOX37_20610, A0A1J0VV91)
  S-adenosyl-L-methionine + H(+) = S-adenosyl 3-(methylsulfanyl)propylamine + CO2 [RHEA:15981]
